Organism: Triticum turgidum
Source: MapMan bin assignment (PLAZA 5.0)

NADPH-dependent (6):
TRITD6Bv1G163390 TRITD7Av1G081300 TRITD7Bv1G057270 TRITD2Av1G037350 TRITD6Av1G175010 TRITD2Bv1G048440

Ferredoxin-dependent (FTR) complex (3):
TRITD2Av1G222650, TRITD2Bv1G184690, TRITD6Av1G000590

MapMan bin: Redox homeostasis > thiol-based redox regulation > thioredoxin reductase activities
Identifier: 10.4.1
Parent bin: Redox homeostasis > thiol-based redox regulation
Child terms with annotated genes: Redox homeostasis > thiol-based redox regulation > thioredoxin reductase activities > NADPH-dependent thioredoxin reductase (6); Redox homeostasis > thiol-based redox regulation > thioredoxin reductase activities > ferredoxin-dependent thioredoxin reductase (FTR) complex (3)
